Triacylglycerol biosynthesis in Aspergillus transmontanensis

Class: Glycerolipid metabolism. Proteins placed by automatic annotation (unreviewed entries).

Member: diacylglycerol O-acyltransferase (EC 2.3.1.20). Genes: BDV41DRAFT_584876 (A0A5N6VFG2)
  an acyl-CoA + a 1,2-diacyl-sn-glycerol = a triacyl-sn-glycerol + CoA [RHEA:10868]
